S-adenosyl-L-methionine biosynthesis in Haloechinothrix alba

Class: Amino-acid biosynthesis. Proteins placed by automatic annotation (unreviewed entries).

Sub-pathway: S-adenosyl-L-methionine from L-methionine
Step 1 of 1: methionine adenosyltransferase (EC 2.5.1.6). Genes: metK (SAMN06265360_10848, A0A238X0B3), metK (SAMN06265360_113130, A0A238Y5B6), metK (SAMN06265360_11828, A0A238YZM1)
  L-methionine + ATP + H2O = S-adenosyl-L-methionine + phosphate + diphosphate [RHEA:21080]
